Organism: Schrenkiella parvula
Source: MapMan bin assignment (PLAZA 5.0)

Genes assigned to this bin (1):
- Sp3g18670

MapMan bin: Protein homeostasis > ubiquitin-proteasome system > N-degron pathways > Pro/N-degron pathway > GID ubiquitination complex > deubiquitinase component (GID6/UBP14)
Identifier: 19.2.1.3.1.6
Parent bin: Protein homeostasis > ubiquitin-proteasome system > N-degron pathways > Pro/N-degron pathway > GID ubiquitination complex
